A KEGG organism pathway
Organism: Cricetulus griseus (Chinese hamster) (Eukaryotes > Animals > Mammals > Rodents)
The steps and any description are KEGG's general ones. This genome's genes are matched to them by orthology.

## Reaction sequence 1
Step 1: D-Mannose => D-Mannose 6-phosphate. ATP + D-Mannose <=> ADP + D-Mannose 6-phosphate (R01326, EC 2.7.1.1). Catalysed by hexokinase: Hk1 (100765413), Hkdc1 (100765703), Hk3 (100765901), Hk2 (100772205).
Step 2: D-Mannose 6-phosphate <=> D-Mannose 1-phosphate (R01818, EC 5.4.2.8). Catalysed by phosphomannomutase: Pmm2 (100765196), Pmm1 (100771643).
Step 3: D-Mannose 1-phosphate => GDP-mannose. GTP + D-Mannose 1-phosphate <=> Diphosphate + GDP-mannose (R00885, EC 2.7.7.13). Catalysed by mannose-1-phosphate guanylyltransferase: Gmppb (100760573), Gmppa (100765276).

## Reaction sequence 2
Step 1: GDP-mannose => GDP-4-dehydro-6-deoxy-D-mannose. GDP-mannose <=> GDP-4-dehydro-6-deoxy-D-mannose + H2O (R00888, EC 4.2.1.47). Catalysed by GDPmannose 4,6-dehydratase: Gmds (100689436).
Step 2: GDP-4-dehydro-6-deoxy-D-mannose => GDP-L-fucose. GDP-L-fucose + NADP+ <=> GDP-4-dehydro-6-deoxy-D-mannose + NADPH + H+ (R05692, EC 1.1.1.271). Catalysed by GDP-L-fucose synthase: Gfus (100689348).

## Further reactions
D-Fructose 6-phosphate <=> D-Mannose 6-phosphate. D-Mannose 6-phosphate <=> D-Fructose 6-phosphate (R00772, EC 5.3.1.8). Catalysed by mannose-6-phosphate isomerase: Mpi (100764596).
D-Fructose => D-Fructose 6-phosphate. ATP + D-Fructose <=> ADP + D-Fructose 6-phosphate (R00760, EC 2.7.1.1). Catalysed by hexokinase: Hk1, Hkdc1, Hk3, Hk2.
D-Fructose 6-phosphate => D-Fructose 1,6-bisphosphate. ATP + D-Fructose 6-phosphate <=> ADP + D-Fructose 1,6-bisphosphate (R00756, EC 2.7.1.11). Catalysed by 6-phosphofructokinase 1: Pfkp (100751501), Pfkm (100754270), Pfkl (100762127).
D-Fructose 1,6-bisphosphate => D-Fructose 6-phosphate. D-Fructose 1,6-bisphosphate + H2O <=> D-Fructose 6-phosphate + Orthophosphate (R00762, EC 3.1.3.11). Catalysed by fructose-1,6-bisphosphatase I: 100761248, 103160952.
D-Fructose 1,6-bisphosphate <=> D-Glyceraldehyde 3-phosphate. D-Fructose 1,6-bisphosphate <=> Glycerone phosphate + D-Glyceraldehyde 3-phosphate (R01068, EC 4.1.2.13). Catalysed by fructose-bisphosphate aldolase, class I: 100753853, Aldob (100755179), Aldoc (100760749), Aldoa (100771717).
D-Glyceraldehyde 3-phosphate <=> Glycerone phosphate (R01015, EC 5.3.1.1). Catalysed by triosephosphate isomerase (TIM): Tpi1 (100767338).
beta-D-Fructose 2,6-bisphosphate => D-Fructose 6-phosphate. beta-D-Fructose 2,6-bisphosphate + H2O <=> D-Fructose 6-phosphate + Orthophosphate (R00763, EC 3.1.3.46). Catalysed by 6-phosphofructo-2-kinase / fructose-2,6-biphosphatase 3: Pfkfb3 (100762756); fructose-2,6-bisphosphatase: Tigar (100771835); 6-phosphofructo-2-kinase / fructose-2,6-biphosphatase 1: Pfkfb1 (100754096); 6-phosphofructo-2-kinase / fructose-2,6-biphosphatase 2: Pfkfb2 (100768313); 6-phosphofructo-2-kinase / fructose-2,6-biphosphatase 4: Pfkfb4 (100761571).
D-Fructose => D-Fructose 1-phosphate. ATP + D-Fructose <=> ADP + D-Fructose 1-phosphate (R00866, EC 2.7.1.3). Catalysed by ketohexokinase: Khk (100763359).
D-Fructose 1-phosphate <=> Glycerone phosphate + D-Glyceraldehyde (R02568, EC 4.1.2.13). Catalysed by fructose-bisphosphate aldolase, class I: 100753853, Aldob, Aldoc, Aldoa.
D-Glyceraldehyde => D-Glyceraldehyde 3-phosphate. ATP + D-Glyceraldehyde <=> ADP + D-Glyceraldehyde 3-phosphate (R01059, EC 2.7.1.28). Catalysed by triose/dihydroxyacetone kinase / FAD-AMP lyase (cyclizing): Tkfc (100765605).
beta-D-Fructose 2,6-bisphosphate => beta-D-Fructose 6-phosphate. beta-D-Fructose 2,6-bisphosphate + H2O <=> beta-D-Fructose 6-phosphate + Orthophosphate (R02731, EC 3.1.3.46). Catalysed by 6-phosphofructo-2-kinase / fructose-2,6-biphosphatase 3: Pfkfb3; fructose-2,6-bisphosphatase: Tigar.
D-Sorbitol <=> D-Fructose. D-Sorbitol + NAD+ <=> D-Fructose + NADH + H+ (R00875, EC 1.1.1.14). Catalysed by L-iditol 2-dehydrogenase: Sord (100751427).
D-Sorbitol <=> alpha-D-Glucose. D-Sorbitol + NADP+ <=> alpha-D-Glucose + NADPH + H+ (R01787, EC 1.1.1.21). Catalysed by aldehyde reductase: Akr1b8 (100689318), Akr1b1 (100751272), 100757262, 100758120.
L-Fucose => L-Fucose 1-phosphate. ATP + L-Fucose <=> ADP + L-Fucose 1-phosphate (R03161, EC 2.7.1.52). Catalysed by fucokinase: Fcsk (100752219).
L-Fucose 1-phosphate <=> GDP-L-fucose. GTP + L-Fucose 1-phosphate <=> Diphosphate + GDP-L-fucose (R01951, EC 2.7.7.30). Catalysed by fucose-1-phosphate guanylyltransferase: Fpgt (100769105).
L-Fucose => L-Fucono-1,5-lactone. L-Fucose + NAD+ <=> L-Fucono-1,5-lactone + NADH + H+ (R08926, EC 1.1.1.122). Catalysed by D-threo-aldose 1-dehydrogenase: Hsd17b14 (100752644).
L-Fuconate => 2-Dehydro-3-deoxy-L-fuconate. L-Fuconate <=> 2-Dehydro-3-deoxy-L-fuconate + H2O (R03688, EC 4.2.1.68). Catalysed by L-fuconate dehydratase: Enosf1 (100755139).
alpha-L-Fucopyranose <=> beta-L-Fucopyranose (R10764, EC 5.1.3.29). Catalysed by L-fucose mutarotase: Fuom (100772971).

The pathway described above: Fructose and mannose metabolism - Cricetulus griseus (Chinese hamster)
KEGG pathway cge00051
Class: Metabolism > Carbohydrate metabolism

## Modules complete in this genome
GDP-L-Fuc biosynthesis, GDP-Man => GDP-L-Fuc (M01016)
GDP-Man biosynthesis, Man => GDP-Man (M01015)
GDP-Man biosynthesis, Fru-6P => GDP-Man (M01000)
